Clusters of the STRING functional association network
Organism: Corchorus olitorius

Gag-polypeptide of LTR copia-type, and MULE transposase domain: COLO4_30477, COLO4_30259, COLO4_24324, COLO4_21793, COLO4_18878
LDOC1-related, and MuDR family transposase: COLO4_37053, COLO4_36470, COLO4_27446, COLO4_26563, COLO4_24734, COLO4_23642, COLO4_23497, COLO4_19395, COLO4_08273, COLO4_03641
LDOC1-related, and MuDR family transposase: COLO4_37053, COLO4_27446, COLO4_26563, COLO4_24734, COLO4_08273
Mixed, incl. Glucomannan 4-beta-mannosyltransferase activity, and Fasciclin-like arabinogalactan protein, group A: COLO4_35598, COLO4_30468, COLO4_29827, COLO4_23307, COLO4_17258, COLO4_04972
HATs acetylate histones, and FHY3/FAR1 family: COLO4_36411, COLO4_34382, COLO4_33763, COLO4_33242, COLO4_32024, COLO4_29902, COLO4_29891, COLO4_28508, COLO4_28384, COLO4_27392, COLO4_24540, COLO4_24441, COLO4_23291, COLO4_19498, COLO4_16646, COLO4_15687, COLO4_15362, COLO4_13984, COLO4_11903, COLO4_10395, COLO4_09894, COLO4_09071, COLO4_08620, COLO4_08583, COLO4_06159, COLO4_05306, COLO4_03393, COLO4_03394
HATs acetylate histones, and FHY3/FAR1 family: COLO4_36411, COLO4_34382, COLO4_33763, COLO4_29902, COLO4_29891, COLO4_28508, COLO4_28384, COLO4_27392, COLO4_24540, COLO4_19498, COLO4_16646, COLO4_15687, COLO4_15362, COLO4_11903, COLO4_10395, COLO4_09894, COLO4_09071, COLO4_08620, COLO4_06159, COLO4_05306, COLO4_03393, COLO4_03394
Mixed, incl. HATs acetylate histones, and Gfo/Idh/MocA-like oxidoreductase, C-terminal: COLO4_36411, COLO4_34382, COLO4_33763, COLO4_28384, COLO4_27392, COLO4_24540, COLO4_19498, COLO4_16646, COLO4_15362, COLO4_11903, COLO4_09894, COLO4_09071, COLO4_08620, COLO4_06159, COLO4_03393, COLO4_03394
Mixed, incl. Regulation of TP53 Activity through Acetylation, and Acetyltransferase (GNAT) family: COLO4_36411, COLO4_34382, COLO4_33763, COLO4_28384, COLO4_19498, COLO4_16646, COLO4_15362, COLO4_11903, COLO4_08620, COLO4_06159
Regulation of TP53 Activity through Acetylation, and Basal transcription factors: COLO4_28384, COLO4_19498, COLO4_16646, COLO4_15362, COLO4_06159
Mixed, incl. MULE transposase domain, and Mitochondrial mRNA modification: COLO4_33242, COLO4_32024, COLO4_24441, COLO4_23291, COLO4_13984, COLO4_08583
Mixed, incl. RNA-directed DNA polymerase activity, and DDE transposase sub-family: COLO4_36959, COLO4_36693, COLO4_35953, COLO4_35936, COLO4_34521, COLO4_33843, COLO4_32857, COLO4_32634, COLO4_28312, COLO4_27443, COLO4_27208, COLO4_26732, COLO4_26525, COLO4_25809, COLO4_25383, COLO4_24125, COLO4_22714, COLO4_22673, COLO4_22591, COLO4_22301, COLO4_21865, COLO4_21456, COLO4_21098, COLO4_20256, COLO4_20126, COLO4_18162, COLO4_17415, COLO4_16595, COLO4_11910, COLO4_10981, COLO4_08254, COLO4_07941, COLO4_07477, COLO4_03071, COLO4_01156, COLO4_00029
Mixed, incl. Reverse transcriptase (RNA-dependent DNA polymerase), and RNA-directed DNA polymerase activity: COLO4_36959, COLO4_36693, COLO4_35953, COLO4_35936, COLO4_34521, COLO4_33843, COLO4_32857, COLO4_27443, COLO4_27208, COLO4_26732, COLO4_26525, COLO4_25383, COLO4_22714, COLO4_22673, COLO4_22591, COLO4_22301, COLO4_21865, COLO4_21456, COLO4_20256, COLO4_20126, COLO4_17415, COLO4_16595, COLO4_03071, COLO4_00029
Mixed, incl. Reverse transcriptase (RNA-dependent DNA polymerase), and RNA-directed DNA polymerase activity: COLO4_36693, COLO4_35936, COLO4_34521, COLO4_33843, COLO4_32857, COLO4_27443, COLO4_26732, COLO4_25383, COLO4_22714, COLO4_22673, COLO4_22591, COLO4_22301, COLO4_21865, COLO4_21456, COLO4_20256, COLO4_20126, COLO4_17415, COLO4_03071, COLO4_00029
Reverse transcriptase (RNA-dependent DNA polymerase), and RNA-directed DNA polymerase activity: COLO4_35936, COLO4_34521, COLO4_33843, COLO4_27443, COLO4_26732, COLO4_25383, COLO4_22714, COLO4_22591, COLO4_22301, COLO4_21865, COLO4_17415, COLO4_03071, COLO4_00029
Reverse transcriptase (RNA-dependent DNA polymerase), and RNA-directed DNA polymerase activity: COLO4_35936, COLO4_33843, COLO4_25383, COLO4_22591, COLO4_17415, COLO4_00029
Mixed, incl. Reverse transcriptase (RNA-dependent DNA polymerase), and RNA-directed DNA polymerase activity: COLO4_34521, COLO4_27443, COLO4_26732, COLO4_22714, COLO4_22301, COLO4_03071
Mixed, incl. Reverse transcriptase, RNase H-like domain, and LDOC1-related: COLO4_36693, COLO4_32857, COLO4_22673, COLO4_21456, COLO4_20256, COLO4_20126
Mixed, incl. Chromo (CHRromatin Organisation MOdifier) domain, and Reverse transcriptase, RNase H-like domain: COLO4_36959, COLO4_35953, COLO4_27208, COLO4_26525, COLO4_16595
Mixed, incl. DDE transposase sub-family, and RNA-directed DNA polymerase activity: COLO4_32634, COLO4_28312, COLO4_25809, COLO4_24125, COLO4_21098, COLO4_18162, COLO4_11910, COLO4_10981, COLO4_08254, COLO4_07941, COLO4_07477, COLO4_01156
DDE transposase sub-family, and RNA-directed DNA polymerase activity: COLO4_28312, COLO4_21098, COLO4_11910, COLO4_08254, COLO4_01156
DDE transposase sub-family, and FAE1/Type III polyketide synthase-like protein: COLO4_32634, COLO4_24125, COLO4_10981, COLO4_07941, COLO4_07477
Mixed, incl. CCAAT-binding factor complex, and Zinc finger binding to DNA consensus sequence [AT]GATA[AG]: COLO4_35803, COLO4_35793, COLO4_34678, COLO4_34499, COLO4_34430, COLO4_34123, COLO4_32623, COLO4_32405, COLO4_31940, COLO4_31187, COLO4_30783, COLO4_29607, COLO4_29540, COLO4_28203, COLO4_28137, COLO4_27087, COLO4_26832, COLO4_26625, COLO4_26032, COLO4_23757, COLO4_23277, COLO4_22153, COLO4_21058, COLO4_20391, COLO4_19754, COLO4_19615, COLO4_18994, COLO4_18321, COLO4_18320, COLO4_18205, COLO4_18138, COLO4_13894, COLO4_13618, COLO4_13630, COLO4_13502, COLO4_12628, COLO4_12577, COLO4_12467, COLO4_11899, COLO4_11900, COLO4_11030, COLO4_11019, COLO4_10576, COLO4_10486, COLO4_10405, COLO4_10064, COLO4_09835, COLO4_09824, COLO4_09382, COLO4_07994, COLO4_07580, COLO4_05971, COLO4_05197, COLO4_04857, COLO4_00319
CCAAT-binding factor complex, and Zinc finger binding to DNA consensus sequence [AT]GATA[AG]: COLO4_35803, COLO4_35793, COLO4_34678, COLO4_34430, COLO4_34123, COLO4_32623, COLO4_32405, COLO4_31940, COLO4_31187, COLO4_30783, COLO4_29540, COLO4_28203, COLO4_28137, COLO4_27087, COLO4_26832, COLO4_26625, COLO4_26032, COLO4_23757, COLO4_23277, COLO4_21058, COLO4_20391, COLO4_19754, COLO4_19615, COLO4_18994, COLO4_18321, COLO4_18320, COLO4_18205, COLO4_18138, COLO4_13894, COLO4_13618, COLO4_13630, COLO4_13502, COLO4_12628, COLO4_12577, COLO4_11899, COLO4_11900, COLO4_11030, COLO4_11019, COLO4_10576, COLO4_10486, COLO4_10405, COLO4_10064, COLO4_09835, COLO4_09824, COLO4_09382, COLO4_07994, COLO4_07580, COLO4_05197, COLO4_04857, COLO4_00319
CCAAT-binding factor complex, and Histone-like transcription factor (CBF/NF-Y) and archaeal histone: COLO4_35793, COLO4_34430, COLO4_34123, COLO4_31940, COLO4_30783, COLO4_29540, COLO4_28203, COLO4_28137, COLO4_27087, COLO4_26832, COLO4_26625, COLO4_23757, COLO4_23277, COLO4_21058, COLO4_20391, COLO4_19754, COLO4_19615, COLO4_18994, COLO4_18321, COLO4_18320, COLO4_18138, COLO4_13894, COLO4_13630, COLO4_13502, COLO4_12628, COLO4_12577, COLO4_11019, COLO4_10486, COLO4_10405, COLO4_09835, COLO4_09824, COLO4_09382, COLO4_07994, COLO4_07580, COLO4_04857, COLO4_00319
CCAAT-binding factor complex, and Histone-like transcription factor (CBF/NF-Y) and archaeal histone: COLO4_35793, COLO4_34430, COLO4_34123, COLO4_31940, COLO4_30783, COLO4_29540, COLO4_28203, COLO4_28137, COLO4_27087, COLO4_26832, COLO4_26625, COLO4_23757, COLO4_23277, COLO4_20391, COLO4_19754, COLO4_19615, COLO4_18994, COLO4_18138, COLO4_13894, COLO4_13502, COLO4_11019, COLO4_10486, COLO4_09835, COLO4_09824, COLO4_09382, COLO4_07994, COLO4_07580, COLO4_04857, COLO4_00319
CCAAT-binding factor complex, and Histone-like transcription factor (CBF/NF-Y) and archaeal histone: COLO4_35793, COLO4_31940, COLO4_30783, COLO4_29540, COLO4_28203, COLO4_28137, COLO4_27087, COLO4_26832, COLO4_26625, COLO4_23757, COLO4_20391, COLO4_19754, COLO4_19615, COLO4_18138, COLO4_13894, COLO4_13502, COLO4_10486, COLO4_09835, COLO4_09824, COLO4_09382, COLO4_07994, COLO4_07580, COLO4_04857, COLO4_00319
CCAAT-binding factor complex, and Histone-like transcription factor (CBF/NF-Y) and archaeal histone: COLO4_35793, COLO4_31940, COLO4_30783, COLO4_28203, COLO4_28137, COLO4_27087, COLO4_26832, COLO4_23757, COLO4_20391, COLO4_19754, COLO4_18138, COLO4_10486, COLO4_09835, COLO4_09824, COLO4_09382, COLO4_07580, COLO4_00319
CCAAT-binding factor complex, and Histone-like transcription factor (CBF/NF-Y) and archaeal histone: COLO4_31940, COLO4_30783, COLO4_28203, COLO4_27087, COLO4_26832, COLO4_23757, COLO4_20391, COLO4_19754, COLO4_18138, COLO4_09835, COLO4_09824, COLO4_09382
CCAAT-binding factor complex, and Histone-like transcription factor (CBF/NF-Y) and archaeal histone: COLO4_31940, COLO4_30783, COLO4_27087, COLO4_26832, COLO4_20391, COLO4_19754, COLO4_09824
CCAAT-binding factor, conserved site, and Transcription factor, NFYB/HAP3, conserved site: COLO4_28203, COLO4_23757, COLO4_18138, COLO4_09835, COLO4_09382
Zinc finger binding to DNA consensus sequence [AT]GATA[AG], and START domain: COLO4_35803, COLO4_34678, COLO4_32623, COLO4_32405, COLO4_31187, COLO4_26032, COLO4_18205, COLO4_13618, COLO4_11899, COLO4_11900, COLO4_11030, COLO4_10576, COLO4_10064, COLO4_05197
Zinc finger binding to DNA consensus sequence [AT]GATA[AG], and START domain: COLO4_35803, COLO4_34678, COLO4_32623, COLO4_32405, COLO4_31187, COLO4_26032, COLO4_18205, COLO4_10576
Mixed, incl. Quinone oxidoreductase PIG3, and CCT motif: COLO4_34294, COLO4_31559, COLO4_29509, COLO4_22956, COLO4_11133
Mixed, incl. Sof1-like protein, and Protein OCTOPUS-like: COLO4_27842, COLO4_27295, COLO4_25946, COLO4_18046, COLO4_12009
Coenzyme A biosynthesis: COLO4_34048, COLO4_30050, COLO4_27317, COLO4_26320, COLO4_24189, COLO4_23391, COLO4_22050, COLO4_16517, COLO4_13085, COLO4_07275
GH3 family, and IAA-Ala conjugate hydrolase activity: COLO4_37893, COLO4_35410, COLO4_32565, COLO4_29653, COLO4_27195, COLO4_24702, COLO4_23378, COLO4_19422, COLO4_18258, COLO4_14385, COLO4_13045, COLO4_12202, COLO4_09528, COLO4_09151
GH3 family, and Phosphorelay response regulator activity: COLO4_35410, COLO4_32565, COLO4_27195, COLO4_24702, COLO4_19422, COLO4_12202, COLO4_09151
IAA-Ala conjugate hydrolase activity, and GH3 family: COLO4_37893, COLO4_29653, COLO4_23378, COLO4_18258, COLO4_13045, COLO4_09528
Glycosyl hydrolase family 100, and GDSL lipase/esterase-like, plant: COLO4_34561, COLO4_33601, COLO4_31334, COLO4_31333, COLO4_30975, COLO4_30972, COLO4_29991, COLO4_29179, COLO4_29178, COLO4_28316, COLO4_26147, COLO4_23472, COLO4_23471, COLO4_22514, COLO4_22467, COLO4_19947, COLO4_19841, COLO4_17248, COLO4_16605, COLO4_12809, COLO4_11597, COLO4_10647, COLO4_09328, COLO4_08065, COLO4_05525, COLO4_05526, COLO4_05524, COLO4_04363, COLO4_04305, COLO4_04207
Mixed, incl. Glycosyl hydrolase family 100, and Protein TIC110, chloroplastic: COLO4_34561, COLO4_29991, COLO4_29179, COLO4_28316, COLO4_26147, COLO4_23471, COLO4_22467, COLO4_19947, COLO4_17248, COLO4_16605, COLO4_12809, COLO4_10647, COLO4_09328, COLO4_05525, COLO4_05526, COLO4_05524, COLO4_04363, COLO4_04305, COLO4_04207
